A KEGG organism pathway
Organism: Methylocystis heyeri (Prokaryotes > Bacteria > Alphaproteobacteria > Methylocystis)
Genes are placed on KEGG's reference pathway by orthology. The organism may not use every step.
Only part of this genome's gene assignments is listed here.

Genes
  ligA (H2LOC_006055): NAD-dependent DNA ligase LigA [K01972; EC 6.5.1.2]
  H2LOC_006015: replicative DNA helicase [K02314; EC 5.6.2.3]
  H2LOC_018635: DNA primase [K02316; EC 2.7.7.101]
  polA (H2LOC_006415): DNA polymerase I [K02335; EC 2.7.7.7]
  dnaE (H2LOC_004205): DNA polymerase III subunit alpha [K02337; EC 2.7.7.7]
  H2LOC_015625: DNA polymerase III subunit beta [K02338; EC 2.7.7.7]
  H2LOC_020115: DNA polymerase III subunit chi [K02339; EC 2.7.7.7]
  holA (H2LOC_007505): DNA polymerase III subunit delta [K02340; EC 2.7.7.7]
  H2LOC_003660: DNA polymerase III subunit delta' [K02341; EC 2.7.7.7]
  H2LOC_003785: 3'-5' exonuclease [K02342; EC 2.7.7.7]
  dnaQ (H2LOC_016075): DNA polymerase III subunit epsilon [K02342; EC 2.7.7.7]
  H2LOC_019755: DNA polymerase III subunit gamma/tau [K02343; EC 2.7.7.7]
  ssb (H2LOC_018810): single-stranded DNA-binding protein [K03111]
  ssb (H2LOC_021195): single-stranded DNA-binding protein [K03111]
  rnhA (H2LOC_009870): ribonuclease HI [K03469; EC 3.1.26.4]
  H2LOC_015155: ribonuclease HII [K03470; EC 3.1.26.4]

The pathway described above: DNA replication - Methylocystis heyeri
KEGG pathway mhey03030
Class: Genetic Information Processing > Replication and repair
